Pathway: Sesquiterpenoid and triterpenoid biosynthesis - Populus trichocarpa (black cottonwood)
KEGG pathway pop00909
Organism: Populus trichocarpa (black cottonwood) (Eukaryotes > Plants > Eudicots > Willow family)
Projected from a reference pathway through KEGG orthologs, so not all of it need apply to this organism.
Class: Metabolism > Metabolism of terpenoids and polyketides

Reactions:
trans,trans-Farnesyl diphosphate => Presqualene diphosphate. 2 trans,trans-Farnesyl diphosphate <=> Diphosphate + Presqualene diphosphate (R00702, EC 2.5.1.21). Catalysed by farnesyl-diphosphate farnesyltransferase: 7461247, 7494303.
Presqualene diphosphate => Squalene. Presqualene diphosphate + NADPH + H+ <=> Diphosphate + Squalene + NADP+ (R02872, EC 2.5.1.21). Catalysed by farnesyl-diphosphate farnesyltransferase: 7461247, 7494303.
Squalene => (S)-2,3-Epoxysqualene. Squalene + Oxygen + [Reduced NADPH---hemoprotein reductase] <=> (S)-2,3-Epoxysqualene + [Oxidized NADPH---hemoprotein reductase] + H2O (R02874, EC 1.14.14.17). Catalysed by squalene monooxygenase: 18096264, 18099572, 18105959, 18108148, 7465918, 7497730.
(S)-2,3-Epoxysqualene <=> Lupeol (R06466, EC 5.4.99.41). Catalysed by lupeol synthase: 7496060.
(S)-2,3-Epoxysqualene <=> beta-Amyrin (R06469, EC 5.4.99.39). Catalysed by beta-amyrin synthase: 18104702, 18104704, 7465577, 7497756.
trans,trans-Farnesyl diphosphate => (-)-Germacrene D. trans,trans-Farnesyl diphosphate <=> (-)-Germacrene D + Diphosphate (R07648, EC 4.2.3.75). Catalysed by (-)-germacrene D synthase: 18105590, 18108164, 18108167, 7454979, 7457783, 7480434.
trans,trans-Farnesyl diphosphate => Nerolidol. trans,trans-Farnesyl diphosphate + H2O <=> Nerolidol + Diphosphate (R08374, EC 4.2.3.48). Catalysed by (3S,6E)-nerolidol synthase: 18102943, 7490764.
trans,trans-Farnesyl diphosphate => alpha-Farnesene. trans,trans-Farnesyl diphosphate <=> alpha-Farnesene + Diphosphate (R08696, EC 4.2.3.46). Catalysed by alpha-farnesene synthase: 7495294.
(2E,6E)-Farnesol => 2-trans,6-trans-Farnesal. (2E,6E)-Farnesol + NAD+ <=> 2-trans,6-trans-Farnesal + NADH + H+ (R10412, EC 1.1.1.354). Catalysed by NAD+-dependent farnesol dehydrogenase: 112326478, 7472693.
